MapMan bin: Cell wall organisation > sporopollenin > exine wall formation > exine patterning factor (DEX1)
Species: Gossypium hirsutum
Database: MapMan bin assignment (PLAZA 5.0)
Identifier: 21.8.3.1
Parent bin: Cell wall organisation > sporopollenin > exine wall formation

Genes assigned to this bin (4):
Gohir.A09G163100, Gohir.A04G088225, Gohir.D09G158600, Gohir.D04G128600
